Organism: Oryza brachyantha
Source: MapMan bin assignment (PLAZA 5.0)

Transacting siRNA pathway (6):
LOC102714136, OB01G27870, LOC102704735, LOC102706282, OB02G33360, OB05G23200

MiRNA pathway (27):
LOC102700718, LOC102701672, LOC102702711, LOC102705254, LOC102706294, LOC102707470, LOC102707555, LOC102707677, LOC102712992, LOC102714527, LOC102714801, LOC102714812, LOC102717591, LOC102717630, LOC102719401, LOC102720823, OB0047G10010, OB0236G10020, OB02G11580, OB02G13260, OB02G34840, OB03G11680, OB03G16470, OB04G28910, OB06G27750,
OB06G33840, OB10G13510

MiRNA/siRNA methyltransferase (1):
LOC102713648

MapMan bin: RNA processing > mRNA silencing
Identifier: 16.9
Parent bin: RNA processing
Child terms with annotated genes: RNA processing > mRNA silencing > transacting siRNA pathway (6); RNA processing > mRNA silencing > miRNA pathway (27); RNA processing > mRNA silencing > miRNA/siRNA methyltransferase (HEN1) (1)
